Protein lipoylation via endogenous pathway in Jannaschia seohaensis

Class: Protein modification. Proteins placed by automatic annotation (unreviewed entries).

Sub-pathway: protein N(6)-(lipoyl)lysine from octanoyl-[acyl-carrier-protein]
Step 1 of 2: lipoyl(octanoyl) transferase (EC 2.3.1.181). Genes: lipB (BCF38_104179, A0A2Y9ARF9)
  octanoyl-[ACP] + L-lysyl-[protein] = N(6)-octanoyl-L-lysyl-[protein] + holo-[ACP] + H(+) [RHEA:17665]
Step 2 of 2: lipoyl synthase (EC 2.8.1.8). Genes: lipA (BCF38_103269, A0A2Y9AKG2)
  [[Fe-S] cluster scaffold protein carrying a second [4Fe-4S](2+) cluster] + N(6)-octanoyl-L-lysyl-[protein] + 2 oxidized [2Fe-2S]-[ferredoxin] + 2 S-adenosyl-L-methionine + 4 H(+) = [[Fe-S] cluster scaffold protein] + N(6)-[(R)-dihydrolipoyl]-L-lysyl-[protein] + 4 Fe(3+) + 2 hydrogen sulfide + 2 5'-deoxyadenosine + 2 L-methionine + 2 reduced [2Fe-2S]-[ferredoxin] [RHEA:16585]
